Pathway: Tryptophan metabolism - Streptomyces globisporus
KEGG pathway sgb00380
Organism: Streptomyces globisporus (Prokaryotes > Bacteria > Actinomycetota > Streptomyces)
Derived from the reference map by orthology, which does not show that the pathway is active here.
Class: Metabolism > Amino acid metabolism

## Reactions
- L-Tryptophan => L-Formylkynurenine. L-Tryptophan + Oxygen <=> L-Formylkynurenine (R00678, EC 1.13.11.11). Catalysed by tryptophan 2,3-dioxygenase: WQO_18645.
- 3-Hydroxy-L-kynurenine => 3-Hydroxyanthranilate. 3-Hydroxy-L-kynurenine + H2O <=> 3-Hydroxyanthranilate + L-Alanine (R02668, EC 3.7.1.3). Catalysed by kynureninase: WQO_18650.
- 3-Hydroxyanthranilate => Cinnavalininate. 2 3-Hydroxyanthranilate + 4 Oxygen <=> Cinnavalininate + 2 Superoxide + 2 Hydrogen peroxide + 2 H+ (R02670, EC 1.11.1.21, 1.11.1.6). Catalysed by catalase: WQO_23930, WQO_25685, WQO_28655; catalase-peroxidase: WQO_03085.
- Indole-3-acetaldehyde => Indole-3-acetate. Indole-3-acetaldehyde + NAD+ + H2O <=> Indole-3-acetate + NADH + H+ (R02678, EC 1.2.1.3). Catalysed by aldehyde dehydrogenase (NAD+): WQO_05060, WQO_06330, WQO_09485, WQO_15245, WQO_22415.
- (Indol-3-yl)acetamide => Indole-3-acetate. (Indol-3-yl)acetamide + H2O <=> Indole-3-acetate + Ammonia (R03096, EC 3.5.1.4). Catalysed by amidase: WQO_22670, WQO_29165.
- L-Formylkynurenine => Formylanthranilate. L-Formylkynurenine + H2O <=> Formylanthranilate + L-Alanine (R03936, EC 3.7.1.3). Catalysed by kynureninase: WQO_18650.
- L-Kynurenine => Anthranilate. L-Kynurenine + H2O <=> Anthranilate + L-Alanine (R00987, EC 3.7.1.3). Catalysed by kynureninase: WQO_18650.
- 2-Oxoadipate => Glutaryl-CoA. 2-Oxoadipate + CoA + NAD+ <=> Glutaryl-CoA + CO2 + NADH + H+ (R01933, EC 1.2.1.-). Catalysed by dihydrolipoyl dehydrogenase: WQO_08670.
- Glutaryl-CoA => Crotonoyl-CoA. Glutaryl-CoA + Electron-transferring flavoprotein <=> Crotonoyl-CoA + Reduced electron-transferring flavoprotein + CO2 (R02488, EC 1.3.8.6). Catalysed by glutaryl-CoA dehydrogenase: WQO_06550.
- Crotonoyl-CoA => (S)-3-Hydroxybutanoyl-CoA. (S)-3-Hydroxybutanoyl-CoA <=> Crotonoyl-CoA + H2O (R03026, EC 4.2.1.17). Catalysed by enoyl-CoA hydratase: WQO_25090, WQO_29220; 3-hydroxyacyl-CoA dehydrogenase / enoyl-CoA hydratase / 3-hydroxybutyryl-CoA epimerase: WQO_30610.
- (S)-3-Hydroxybutanoyl-CoA => Acetoacetyl-CoA. (S)-3-Hydroxybutanoyl-CoA + NAD+ <=> Acetoacetyl-CoA + NADH + H+ (R01975, EC 1.1.1.35). Catalysed by 3-hydroxyacyl-CoA dehydrogenase / enoyl-CoA hydratase / 3-hydroxybutyryl-CoA epimerase: WQO_30610.
- Acetoacetyl-CoA => Acetyl-CoA. 2 Acetyl-CoA <=> CoA + Acetoacetyl-CoA (R00238, EC 2.3.1.9). Catalysed by acetyl-CoA C-acetyltransferase: WQO_01025, WQO_13275, WQO_14440, WQO_24815, WQO_28380, WQO_30605.
- 5-Hydroxyindoleacetaldehyde => 5-Hydroxyindoleacetate. 5-Hydroxyindoleacetaldehyde + NAD+ + H2O <=> 5-Hydroxyindoleacetate + H+ + NADH (R04903, EC 1.2.1.3). Catalysed by aldehyde dehydrogenase (NAD+): WQO_05060, WQO_06330, WQO_09485, WQO_15245, WQO_22415.

## Compounds on the reference map, across all species
Acetyl-CoA; L-Tryptophan; Anthranilate; 2-Oxoadipate; L-Kynurenine; Indolepyruvate; Acetoacetyl-CoA; Tryptamine; Indole; Glutaryl-CoA; 3-Hydroxyanthranilate; Indole-3-acetaldehyde; 5-Hydroxy-L-tryptophan; Serotonin; Crotonoyl-CoA; Indole-3-acetate; Indole-3-ethanol; N-Acetylserotonin; 7,8-Dihydroxykynurenate; (S)-3-Hydroxybutanoyl-CoA; 7,8-Dihydro-7,8-dihydroxykynurenate; 4-(2-Aminophenyl)-2,4-dioxobutanoate; Melatonin; 4-Hydroxy-2-quinolinecarboxylic acid; 2-Aminophenol; 2-Aminophenoxazin-3-one; N-Acetylisatin; 2-Aminomuconate; N-Acetylindoxyl; Xanthurenic acid; (Indol-3-yl)acetamide; L-Formylkynurenine; 2,3-Dihydroxyindole; Indole-3-acetaldehyde oxime; 3-Indoleacetonitrile; 3-Hydroxy-L-kynurenine; (Indol-3-yl)glycolaldehyde; gamma-Oxalocrotonate; 2-Formylaminobenzaldehyde; Quinolinate; 2-Aminomuconate semialdehyde; 2-Amino-3-carboxymuconate semialdehyde; 5-Hydroxyindoleacetaldehyde; 5-Hydroxyindoleacetate; 3-Hydroxykynurenamine; 4,8-Dihydroxyquinoline; 5-Hydroxykynurenamine; 4,6-Dihydroxyquinoline; Cinnavalininate; 5-(3'-Carboxy-3'-oxopropenyl)-4,6-dihydroxypicolinate; Formyl-N-acetyl-5-methoxykynurenamine; 6-Hydroxymelatonin; 3-Methylindolepyruvate; 4-(2-Amino-3-hydroxyphenyl)-2,4-dioxobutanoate; 5-Hydroxyindolepyruvate; Formyl-5-hydroxykynurenamine; 5-Hydroxy-N-formylkynurenine; 5-Hydroxykynurenine; 4-(2-Amino-5-hydroxyphenyl)-2,4-dioxobutanoate; Formylanthranilate; 5-(2'-Formylethyl)-4,6-dihydroxypicolinate; 5-(2'-Carboxyethyl)-4,6-dihydroxypicolinate; 5-(3'-Carboxy-3'-oxopropyl)-4,6-dihydroxypicolinate; Indoxyl; 5-Methoxytryptamine; 5-Methoxyindoleacetate; 6-Hydroxykynurenate; 8-Methoxykynurenate; 3-Methoxyanthranilate; 5-Hydroxyindoleacetylglycine; 3-Methyldioxyindole; 2-Formaminobenzoylacetate; Glucobrassicin; N-Methylserotonin; N-Methyltryptamine; Skatole; Picolinic acid; Indolylmethylthiohydroximate; Indolylmethyl-desulfoglucosinolate; S-(Indolylmethylthiohydroximoyl)-L-cysteine; N-Hydroxyl-tryptamine; (R)-(Indol-3-yl)lactate; 2-Oxoindole-3-acetate; Didemethylasterriquinone D

## Related pathways
- Glycolysis / Gluconeogenesis; Benzoate degradation; Phenylalanine, tyrosine and tryptophan biosynthesis; Aminobenzoate degradation; Nicotinate and nicotinamide metabolism
